Trehalose biosynthesis in Reticulibacter mediterranei

Class: Glycan biosynthesis. Proteins placed by automatic annotation (unreviewed entries).

Member: trehalose-phosphatase (EC 3.1.3.12). Genes: KSF_056590 (A0A8J3ISW0)
  alpha,alpha-trehalose 6-phosphate + H2O = alpha,alpha-trehalose + phosphate [RHEA:23420]
